A KEGG organism pathway
Organism: Corynebacterium zhongnanshanii (Prokaryotes > Bacteria > Actinomycetota > Corynebacterium)
The steps and any description are KEGG's general ones. This genome's genes are matched to them by orthology.

Reactions:
  2-(1,2-Epoxy-1,2-dihydrophenyl)acetyl-CoA <=> 2-Oxepin-2(3H)-ylideneacetyl-CoA (R09837, EC 5.3.3.18). Catalysed by 2-(1,2-epoxy-1,2-dihydrophenyl)acetyl-CoA isomerase: IAU67_06580.
  3-Oxo-5,6-dehydrosuberyl-CoA => 5-Carboxy-2-pentenoyl-CoA. 3-Oxo-5,6-dehydrosuberyl-CoA + CoA <=> 5-Carboxy-2-pentenoyl-CoA + Acetyl-CoA (R09839, EC 2.3.1.223). Catalysed by 2-(1,2-epoxy-1,2-dihydrophenyl)acetyl-CoA isomerase: IAU67_06580.
  5-Carboxy-2-pentenoyl-CoA => (3S)-3-Hydroxyadipyl-CoA. 5-Carboxy-2-pentenoyl-CoA + H2O <=> (3S)-3-Hydroxyadipyl-CoA (R06942, EC 4.2.1.17). Catalysed by enoyl-CoA hydratase: IAU67_01940.
  (3S)-3-Hydroxyadipyl-CoA => 3-Oxoadipyl-CoA. (3S)-3-Hydroxyadipyl-CoA + NAD+ <=> 3-Oxoadipyl-CoA + NADH + H+ (R06941, EC 1.1.1.157). Catalysed by 3-hydroxybutyryl-CoA dehydrogenase: IAU67_02810.
  Phenylpyruvate <=> L-Phenylalanine. L-Phenylalanine + 2-Oxoglutarate <=> Phenylpyruvate + L-Glutamate (R00694, EC 2.6.1.9). Catalysed by histidinol-phosphate aminotransferase: hisC (IAU67_00680), IAU67_03550.
  2-Phenylacetamide => Phenylacetic acid. 2-Phenylacetamide + H2O <=> Phenylacetic acid + Ammonia (R02540, EC 3.5.1.4). Catalysed by amidase: IAU67_04155.
  L-Phenylalanine => 2-Phenylacetamide. L-Phenylalanine + Oxygen <=> 2-Phenylacetamide + CO2 (R00698, EC 1.11.1.21). Catalysed by catalase-peroxidase: katG (IAU67_00115).

This pathway is Phenylalanine metabolism - Corynebacterium zhongnanshanii.
KEGG pathway czo00360
Class: Metabolism > Amino acid metabolism
